One subsystem of EMBL GEMs Microbacterium yannicii PS01, a genome-scale metabolic model of Microbacterium yannicii PS01: 107 reactions and 36 genes.
The model file names no subsystems; reactions are grouped by the subsystem or pathway that their identifiers have in BiGG, VMH, KEGG or MetaCyc, so a group may be only a fragment of its pathway.

1. 3-oxoacyl-[acyl-carrier-protein] reductase (n-C4:0), EC 1.1.1.100
   Acetoacetyl-ACP + H+ + NADPH <=> (3R)-3-Hydroxyacyl-[acyl-carrier protein] + NADP+  (cytosol)
   Genes: WP_019179537.1 or WP_019179603.1 or WP_019180051.1 or WP_019180571.1

2. 3-hydroxyacyl-[acyl-carrier-protein] dehydratase (n-C4:0), EC 4.2.1.58
   (3R)-3-Hydroxyacyl-[acyl-carrier protein] => But-2-enoyl-[acyl-carrier protein] + H2O  (cytosol)

3. Enoyl-[acyl-carrier-protein] reductase (NADPH) (n-C4:0), EC 2.3.1.86
   But-2-enoyl-[acyl-carrier protein] + H+ + NADPH => Butyryl-ACP (n-C4:0ACP) + NADP+  (cytosol)

4. 3-oxoacyl-[acyl-carrier-protein] synthase (n-C6:0), EC 2.3.1.86
   Butyryl-ACP (n-C4:0ACP) + H+ + Malonyl-[acyl-carrier protein] => 3-Oxohexanoyl-[acyl-carrier protein] + Acyl carrier protein + CO2  (cytosol)
   Genes: WP_019182111.1

5. 3-oxoacyl-[acyl-carrier-protein] reductase (n-C6:0), EC 2.3.1.86
   3-Oxohexanoyl-[acyl-carrier protein] + H+ + NADPH <=> (R)-3-Hydroxyhexanoyl-[acyl-carrier protein] + NADP+  (cytosol)
   Genes: WP_019179537.1 or WP_019179603.1 or WP_019180051.1 or WP_019180571.1

6. 3-hydroxyacyl-[acyl-carrier-protein] dehydratase (n-C6:0), EC 4.2.1.59
   (R)-3-Hydroxyhexanoyl-[acyl-carrier protein] => H2O + Trans-Hex-2-enoyl-[acyl-carrier protein]  (cytosol)

7. Enoyl-[acyl-carrier-protein] reductase (NADPH) (n-C6:0), EC 2.3.1.86
   H+ + NADPH + Trans-Hex-2-enoyl-[acyl-carrier protein] => Hexanoyl-ACP (n-C6:0ACP) + NADP+  (cytosol)

8. 3-oxoacyl-[acyl-carrier-protein] synthase (n-C8:0), EC 2.3.1.86
   H+ + Hexanoyl-ACP (n-C6:0ACP) + Malonyl-[acyl-carrier protein] => 3-Oxooctanoyl-[acyl-carrier protein] + Acyl carrier protein + CO2  (cytosol)
   Genes: WP_019182111.1

9. 3-oxoacyl-[acyl-carrier-protein] reductase (n-C8:0), EC 2.3.1.86
   3-Oxooctanoyl-[acyl-carrier protein] + H+ + NADPH <=> (R)-3-Hydroxyoctanoyl-[acyl-carrier protein] + NADP+  (cytosol)
   Genes: WP_019179537.1 or WP_019179603.1 or WP_019180051.1 or WP_019180571.1

10. Acyl-[acyl-carrier-protein] synthetase (n-C14:0), EC 6.2.1.20
   Acyl carrier protein + ATP + Tetradecanoate (n-C14:0) => AMP + Myristoyl-ACP (n-C14:0ACP) + Diphosphate  (cytosol)
   Genes: WP_083866247.1

11. 3-oxoacyl-[acyl-carrier-protein] synthase (n-C16:0), EC 2.3.1.86
   H+ + Malonyl-[acyl-carrier protein] + Myristoyl-ACP (n-C14:0ACP) => 3-Oxohexadecanoyl-[acyl-carrier protein] + Acyl carrier protein + CO2  (cytosol)
   Genes: WP_019182111.1

12. 3-oxoacyl-[acyl-carrier-protein] reductase (n-C16:0), EC 2.3.1.86
   3-Oxohexadecanoyl-[acyl-carrier protein] + H+ + NADPH <=> R-3-hydroxypalmitoyl-[acyl-carrier protein] + NADP+  (cytosol)
   Genes: WP_019179537.1 or WP_019179603.1 or WP_019180051.1 or WP_019180571.1

13. 3-hydroxyacyl-[acyl-carrier-protein] dehydratase (n-C16:0), EC 4.2.1.59
   R-3-hydroxypalmitoyl-[acyl-carrier protein] => H2O + Trans-Hexadec-2-enoyl-[acyl-carrier protein]  (cytosol)

14. Enoyl-[acyl-carrier-protein] reductase (NADH) (n-C16:0), EC 1.3.1.9
   H+ + NADH + Trans-Hexadec-2-enoyl-[acyl-carrier protein] => NAD+ + Palmitoyl-ACP (n-C16:0ACP)  (cytosol)

15. 3-oxoacyl-[acyl-carrier-protein] synthase (n-C18:0), EC 2.3.1.41
   H+ + Malonyl-[acyl-carrier protein] + Palmitoyl-ACP (n-C16:0ACP) => 3-Oxooctadecanoyl-[acyl-carrier protein] + Acyl carrier protein + CO2  (cytosol)
   Genes: WP_019182111.1

16. 3-oxoacyl-[acyl-carrier-protein] reductase (n-C18:0), EC 1.1.1.100
   3-Oxooctadecanoyl-[acyl-carrier protein] + H+ + NADPH <=> (R)-3-Hydroxyoctadecanoyl-[acyl-carrier protein] + NADP+  (cytosol)
   Genes: WP_019179537.1 or WP_019179603.1 or WP_019180051.1 or WP_019180571.1

17. 3-hydroxyacyl-[acyl-carrier-protein] dehydratase (n-C18:0), EC 4.2.1.61
   (R)-3-Hydroxyoctadecanoyl-[acyl-carrier protein] => H2O + Trans-octadec-2-enoyl-[acyl-carrier protein]  (cytosol)

18. Enoyl-[acyl-carrier-protein] reductase (NADH) (n-C18:0), EC 1.3.1.9
   H+ + NADH + Trans-octadec-2-enoyl-[acyl-carrier protein] => NAD+ + Octadecanoyl-ACP (n-C18:0ACP)  (cytosol)

19. Acyl-[acyl-carrier-protein] synthetase  (n-C14:1), EC 6.2.1.20
   Acyl carrier protein + ATP + Tetradecenoate (n-C14:1) => AMP + Diphosphate + Cis-tetradec-7-enoyl-[acyl-carrier protein] (n-C14:1)  (cytosol)
   Genes: WP_083866247.1

20. 3-oxoacyl-[acyl-carrier-protein] synthase (n-C16:1), EC 2.3.1.41
   H+ + Malonyl-[acyl-carrier protein] + Cis-tetradec-7-enoyl-[acyl-carrier protein] (n-C14:1) => 3-oxo-cis-palm-9-eoyl-[acyl-carrier protein] + Acyl carrier protein + CO2  (cytosol)
   Genes: WP_019182111.1

21. 3-oxoacyl-[acyl-carrier-protein] reductase (n-C16:1), EC 1.1.1.100
   3-oxo-cis-palm-9-eoyl-[acyl-carrier protein] + H+ + NADPH => (R)-3-hydroxy-cis-palm-9-eoyl-[acyl-carrier protein] + NADP+  (cytosol)
   Genes: WP_019179537.1 or WP_019179603.1 or WP_019180051.1 or WP_019180571.1

22. 3-hydroxyacyl-[acyl-carrier-protein] dehydratase (n-C16:1), EC 4.2.1.61
   (R)-3-hydroxy-cis-palm-9-eoyl-[acyl-carrier protein] => H2O + Trans-3-cis-9-palmitoleoyl-[acyl-carrier protein]  (cytosol)

23. Enoyl-[acyl-carrier-protein] reductase (NADH) (n-C16:1), EC 1.3.1.9
   H+ + NADH + Trans-3-cis-9-palmitoleoyl-[acyl-carrier protein] => Cis-hexadec-9-enoyl-[acyl-carrier protein] (n-C16:1) + NAD+  (cytosol)

24. 3-oxoacyl-[acyl-carrier-protein] synthase (n-C18:1), EC 2.3.1.179
   H+ + Cis-hexadec-9-enoyl-[acyl-carrier protein] (n-C16:1) + Malonyl-[acyl-carrier protein] => 3-oxo-cis-vacc-11-enoyl-[acyl-carrier protein] + Acyl carrier protein + CO2  (cytosol)
   Genes: WP_019182111.1

25. 3-oxoacyl-[acyl-carrier-protein] reductase (n-C18:1), EC 1.1.1.100
   3-oxo-cis-vacc-11-enoyl-[acyl-carrier protein] + H+ + NADPH => (R)-3-hydroxy-cis-vacc-11-enoyl-[acyl-carrier protein] + NADP+  (cytosol)
   Genes: WP_019179537.1 or WP_019179603.1 or WP_019180051.1 or WP_019180571.1

26. 3-hydroxyacyl-[acyl-carrier-protein] dehydratase (n-C18:1), EC 4.2.1.61
   (R)-3-hydroxy-cis-vacc-11-enoyl-[acyl-carrier protein] => H2O + Trans-3-cis-11-vacceoyl-[acyl-carrier protein]  (cytosol)

27. Enoyl-[acyl-carrier-protein] reductase (NADPH) (n-C18:1), EC 1.3.1.10
   H+ + NADPH + Trans-3-cis-11-vacceoyl-[acyl-carrier protein] => NADP+ + Cis-octadec-11-enoyl-[acyl-carrier protein] (n-C18:1)  (cytosol)

28. Acyl-[acyl-carrier-protein] synthetase  (n-C16:0), EC 6.2.1.20
   Acyl carrier protein + ATP + Hexadecanoate (n-C16:0) => AMP + Palmitoyl-ACP (n-C16:0ACP) + Diphosphate  (cytosol)
   Genes: WP_083866247.1

29. Acyl-[acyl-carrier-protein] synthetase  (n-C16:1)
   Acyl carrier protein + ATP + Hexadecenoate (n-C16:1) => AMP + Cis-hexadec-9-enoyl-[acyl-carrier protein] (n-C16:1) + Diphosphate  (cytosol)
   Genes: WP_083866247.1

30. Acyl-[acyl-carrier-protein] synthetase  (n-C18:1)
   Acyl carrier protein + ATP + Octadecenoate (n-C18:1) => AMP + Cis-octadec-11-enoyl-[acyl-carrier protein] (n-C18:1) + Diphosphate  (cytosol)
   Genes: WP_083866247.1

31. Acyl-[acyl-carrier-protein] synthetase  (n-C18:0), EC 6.2.1.20
   Acyl carrier protein + ATP + Octadecanoate (n-C18:0) => AMP + Octadecanoyl-ACP (n-C18:0ACP) + Diphosphate  (cytosol)
   Genes: WP_083866247.1

32. Acyl-[acyl-carrier-protein] synthetase  (n-C12:0), EC 6.2.1.
   Acyl carrier protein + ATP + Dodecanoate (n-C12:0) => AMP + Dodecanoyl-ACP (n-C12:0ACP) + Diphosphate  (cytosol)
   Genes: WP_083866247.1

33. 3-oxoacyl-[acyl-carrier-protein] synthase (n-C14:0), EC 2.3.1.86
   Dodecanoyl-ACP (n-C12:0ACP) + H+ + Malonyl-[acyl-carrier protein] => 3-Oxotetradecanoyl-[acyl-carrier protein] + Acyl carrier protein + CO2  (cytosol)
   Genes: WP_019182111.1

34. 3-oxoacyl-[acyl-carrier-protein] reductase (n-C14:0), EC 2.3.1.86
   3-Oxotetradecanoyl-[acyl-carrier protein] + H+ + NADPH <=> (R)-3-Hydroxytetradecanoyl-[acyl-carrier protein] + NADP+  (cytosol)
   Genes: WP_019179537.1 or WP_019179603.1 or WP_019180051.1 or WP_019180571.1

35. Acyl-[acyl-carrier-protein] synthetase  (n-C10:0), EC 6.2.1.20
   Acyl carrier protein + ATP + Decanoate (n-C10:0) => AMP + Decanoyl-ACP (n-C10:0ACP) + Diphosphate  (cytosol)
   Genes: WP_083866247.1

36. 3-oxoacyl-[acyl-carrier-protein] synthase (n-C12:0), EC 2.3.1.86
   Decanoyl-ACP (n-C10:0ACP) + H+ + Malonyl-[acyl-carrier protein] => 3-Oxododecanoyl-[acyl-carrier protein] + Acyl carrier protein + CO2  (cytosol)
   Genes: WP_019182111.1

37. 3-oxoacyl-[acyl-carrier-protein] reductase (n-C12:0), EC 2.3.1.86
   3-Oxododecanoyl-[acyl-carrier protein] + H+ + NADPH <=> (R)-3-Hydroxydodecanoyl-[acyl-carrier protein] + NADP+  (cytosol)
   Genes: WP_019179537.1 or WP_019179603.1 or WP_019180051.1 or WP_019180571.1

38. Acyl-[acyl-carrier-protein] synthetase  (n-C8:0), EC 6.2.1.
   Acyl carrier protein + ATP + Octanoate (n-C8:0) => AMP + Octanoyl-ACP (n-C8:0ACP) + Diphosphate  (cytosol)
   Genes: WP_083866247.1

39. 3-oxoacyl-[acyl-carrier-protein] synthase (n-C10:0), EC 2.3.1.86
   H+ + Malonyl-[acyl-carrier protein] + Octanoyl-ACP (n-C8:0ACP) => 3-Oxodecanoyl-[acyl-carrier protein] + Acyl carrier protein + CO2  (cytosol)
   Genes: WP_019182111.1

40. 3-oxoacyl-[acyl-carrier-protein] reductase (n-C10:0), EC 2.3.1.86
   3-Oxodecanoyl-[acyl-carrier protein] + H+ + NADPH <=> (R)-3-Hydroxydecanoyl-[acyl-carrier protein] + NADP+  (cytosol)
   Genes: WP_019179537.1 or WP_019179603.1 or WP_019180051.1 or WP_019180571.1

41. 3-hydroxyacyl-[acyl-carrier-protein] dehydratase (n-C10:0), EC 4.2.1.59
   (R)-3-Hydroxydecanoyl-[acyl-carrier protein] => H2O + Trans-Dec-2-enoyl-[acyl-carrier protein]  (cytosol)

42. Trans-2-decenoyl-ACP isomerase
   Trans-Dec-2-enoyl-[acyl-carrier protein] <=> Cis-dec-3-enoyl-[acyl-carrier protein] (n-C10:1)  (cytosol)

43. 3-oxoacyl-[acyl-carrier-protein] synthase (n-C12:1), EC 2.3.1.41
   Cis-dec-3-enoyl-[acyl-carrier protein] (n-C10:1) + H+ + Malonyl-[acyl-carrier protein] => 3-oxo-cis-dodec-5-enoyl-[acyl-carrier protein] + Acyl carrier protein + CO2  (cytosol)
   Genes: WP_019182111.1

44. 3-oxoacyl-[acyl-carrier-protein] reductase (n-C12:1), EC 1.1.1.100
   3-oxo-cis-dodec-5-enoyl-[acyl-carrier protein] + H+ + NADPH => (R)-3-hydroxy-cis-dodec-5-enoyl-[acyl-carrier protein] + NADP+  (cytosol)
   Genes: WP_019179537.1 or WP_019179603.1 or WP_019180051.1 or WP_019180571.1

45. 3-hydroxyacyl-[acyl-carrier-protein] dehydratase (n-C12:1), EC 4.2.1.61
   (R)-3-hydroxy-cis-dodec-5-enoyl-[acyl-carrier protein] => H2O + Trans-3-cis-5-dodecenoyl-[acyl-carrier protein]  (cytosol)

46. Enoyl-[acyl-carrier-protein] reductase (NADPH) (n-C12:1), EC 1.3.1.10
   H+ + NADPH + Trans-3-cis-5-dodecenoyl-[acyl-carrier protein] => Cis-dodec-5-enoyl-[acyl-carrier protein] (n-C12:1) + NADP+  (cytosol)

47. 3-oxoacyl-[acyl-carrier-protein] synthase (n-C14:1), EC 2.3.1.41
   Cis-dodec-5-enoyl-[acyl-carrier protein] (n-C12:1) + H+ + Malonyl-[acyl-carrier protein] => 3-oxo-cis-myristol-7-eoyl-[acyl-carrier protein] + Acyl carrier protein + CO2  (cytosol)
   Genes: WP_019182111.1

48. 3-oxoacyl-[acyl-carrier-protein] reductase (n-C14:1), EC 1.1.1.100
   3-oxo-cis-myristol-7-eoyl-[acyl-carrier protein] + H+ + NADPH => (R)-3-hydroxy-cis-myristol-7-eoyl-[acyl-carrier protein] + NADP+  (cytosol)
   Genes: WP_019179537.1 or WP_019179603.1 or WP_019180051.1 or WP_019180571.1

49. 3-hydroxyacyl-[acyl-carrier-protein] dehydratase (n-C14:1), EC 4.2.1.61
   (R)-3-hydroxy-cis-myristol-7-eoyl-[acyl-carrier protein] => H2O + Trans-3-cis-7-myristoleoyl-[acyl-carrier protein]  (cytosol)

50. Enoyl-[acyl-carrier-protein] reductase (NADH) (n-C14:1), EC 1.3.1.9
   H+ + NADH + Trans-3-cis-7-myristoleoyl-[acyl-carrier protein] => NAD+ + Cis-tetradec-7-enoyl-[acyl-carrier protein] (n-C14:1)  (cytosol)

51. D-alanine-D-alanine ligase (reversible), EC 6.3.2.4
   2 D-Alanine + ATP <=> ADP + D-Alanyl-D-alanine + H+ + Phosphate  (cytosol)
   Genes: WP_040568965.1

52. UDP-N-acetylmuramoyl-L-alanyl-D-glutamyl-meso-2,6-diaminopimeloyl-D-alanyl-D-alanine synthetase, EC 6.3.2.10
   D-Alanyl-D-alanine + ATP + UDP-N-acetylmuramoyl-L-alanyl-D-gamma-glutamyl-meso-2,6-diaminopimelate => ADP + H+ + Phosphate + UDP-N-acetylmuramoyl-L-alanyl-D-glutamyl-meso-2,6-diaminopimeloyl-D-alanyl-D-alanine  (cytosol)
   Genes: WP_019179366.1

53. Phospho-N-acetylmuramoyl-pentapeptide-transferase (meso-2,6-diaminopimelate), EC 2.7.8.13
   Undecaprenyl phosphate + UDP-N-acetylmuramoyl-L-alanyl-D-glutamyl-meso-2,6-diaminopimeloyl-D-alanyl-D-alanine => Undecaprenyl-diphospho-N-acetylmuramoyl-L-alanyl-D-glutamyl-meso-2,6-diaminopimeloyl-D-alanyl-D-alanine + UMP  (cytosol)
   Genes: WP_019179365.1

54. UDP-N-acetylglucosamine-N-acetylmuramyl-(pentapeptide)pyrophosphoryl-undecaprenol N-acetylglucosamine transferase, EC 2.4.1.227
   UDP-N-acetyl-D-glucosamine + Undecaprenyl-diphospho-N-acetylmuramoyl-L-alanyl-D-glutamyl-meso-2,6-diaminopimeloyl-D-alanyl-D-alanine => H+ + Undecaprenyl-diphospho-N-acetylmuramoyl-(N-acetylglucosamine)-L-ala-D-glu-meso-2,6-diaminopimeloyl-D-ala-D-ala + UDP  (cytosol)
   Genes: WP_019179362.1

55. Fatty-acid-CoA ligase (decanoate transport via vectoral Co-A coupling)
   ATP [cytosol] + CoA [cytosol] + Decanoate (n-C10:0) [periplasm] + H+ [periplasm] => AMP [cytosol] + Decanoyl-CoA (n-C10:0CoA) [cytosol] + H+ [cytosol] + Diphosphate [cytosol]
   Genes: WP_019179113.1 or WP_019180727.1

56. Fatty-acid-CoA thioesterase (decanoate), EC 3.1.2.2
   Decanoyl-CoA (n-C10:0CoA) + H2O => CoA + Decanoate (n-C10:0) + H+  (cytosol)
   Genes: WP_040568970.1

57. Fatty-acid-CoA ligase (dodecanoate transport via vectoral Co-A coupling)
   ATP [cytosol] + CoA [cytosol] + Dodecanoate (n-C12:0) [periplasm] + H+ [periplasm] => AMP [cytosol] + Dodecanoyl-CoA (n-C12:0CoA) [cytosol] + H+ [cytosol] + Diphosphate [cytosol]
   Genes: WP_019179113.1 or WP_019180727.1

58. Fatty-acid-CoA thioesterase (dodecanoate), EC 3.1.2.2
   Dodecanoyl-CoA (n-C12:0CoA) + H2O => CoA + Dodecanoate (n-C12:0) + H+  (cytosol)
   Genes: WP_040568970.1

59. Fatty-acid-CoA ligase (tetradecanoate transport via vectoral Co-A coupling)
   ATP [cytosol] + CoA [cytosol] + H+ [periplasm] + Tetradecanoate (n-C14:0) [periplasm] => AMP [cytosol] + H+ [cytosol] + Diphosphate [cytosol] + Tetradecanoyl-CoA (n-C14:0CoA) [cytosol]
   Genes: WP_019179113.1 or WP_019180727.1

60. Fatty-acid-CoA thioesterase (tetradecanoate), EC 3.1.2.2
   H2O + Tetradecanoyl-CoA (n-C14:0CoA) => CoA + H+ + Tetradecanoate (n-C14:0)  (cytosol)
   Genes: WP_040568970.1

61. Fatty-acid-CoA ligase (tetradecenoate transport via vectoral Co-A coupling)
   ATP [cytosol] + CoA [cytosol] + H+ [periplasm] + Tetradecenoate (n-C14:1) [periplasm] => AMP [cytosol] + H+ [cytosol] + Diphosphate [cytosol] + Tetradecenoyl-CoA (n-C14:1CoA) [cytosol]
   Genes: WP_019179113.1 or WP_019180727.1

62. Fatty-acid-CoA thioesterase (tetradecenoate)
   H2O + Tetradecenoyl-CoA (n-C14:1CoA) => CoA + H+ + Tetradecenoate (n-C14:1)  (cytosol)
   Genes: WP_040568970.1

63. Fatty-acid-CoA ligase (hexadecanoate transport via vectoral Co-A coupling)
   ATP [cytosol] + CoA [cytosol] + H+ [periplasm] + Hexadecanoate (n-C16:0) [periplasm] => AMP [cytosol] + H+ [cytosol] + Palmitoyl-CoA (n-C16:0CoA) [cytosol] + Diphosphate [cytosol]
   Genes: WP_019179113.1 or WP_019180727.1

64. Fatty-acid-CoA thioesterase (hexadecanoate), EC 3.1.2.22
   H2O + Palmitoyl-CoA (n-C16:0CoA) => CoA + H+ + Hexadecanoate (n-C16:0)  (cytosol)
   Genes: WP_040568970.1

65. Fatty-acid-CoA ligase (hexadecenoate transport via vectoral Co-A coupling)
   ATP [cytosol] + CoA [cytosol] + H+ [periplasm] + Hexadecenoate (n-C16:1) [periplasm] => AMP [cytosol] + H+ [cytosol] + Hexadecenoyl-CoA (n-C16:1CoA) [cytosol] + Diphosphate [cytosol]
   Genes: WP_019179113.1 or WP_019180727.1

66. Fatty-acid-CoA thioesterase (hexadecenoate)
   H2O + Hexadecenoyl-CoA (n-C16:1CoA) => CoA + H+ + Hexadecenoate (n-C16:1)  (cytosol)
   Genes: WP_040568970.1

67. Fatty-acid-CoA ligase (octadecanoate transport via vectoral Co-A coupling)
   ATP [cytosol] + CoA [cytosol] + H+ [periplasm] + Octadecanoate (n-C18:0) [periplasm] => AMP [cytosol] + H+ [cytosol] + Diphosphate [cytosol] + Stearoyl-CoA (n-C18:0CoA) [cytosol]
   Genes: WP_019179113.1 or WP_019180727.1

68. Fatty-acid-CoA thioesterase (octadecanoate), EC 3.1.2.2
   H2O + Stearoyl-CoA (n-C18:0CoA) => CoA + H+ + Octadecanoate (n-C18:0)  (cytosol)
   Genes: WP_040568970.1

69. Fatty-acid-CoA ligase (octadecenoate transport via vectoral Co-A coupling)
   ATP [cytosol] + CoA [cytosol] + H+ [periplasm] + Octadecenoate (n-C18:1) [periplasm] => AMP [cytosol] + H+ [cytosol] + Octadecenoyl-CoA (n-C18:1CoA) [cytosol] + Diphosphate [cytosol]
   Genes: WP_019179113.1 or WP_019180727.1

70. Fatty-acid-CoA thioesterase (octadecenoate)
   H2O + Octadecenoyl-CoA (n-C18:1CoA) => CoA + H+ + Octadecenoate (n-C18:1)  (cytosol)
   Genes: WP_040568970.1

71. Fatty-acid-CoA ligase (hexanoate transport via vectoral Co-A coupling)
   ATP [cytosol] + CoA [cytosol] + H+ [periplasm] + Hexanoate (n-C6:0) [periplasm] => AMP [cytosol] + H+ [cytosol] + Hexanoyl-CoA (n-C6:0CoA) [cytosol] + Diphosphate [cytosol]
   Genes: WP_019179113.1 or WP_019180727.1

72. Fatty-acid-CoA thioesterase (hexanoate)
   H2O + Hexanoyl-CoA (n-C6:0CoA) => CoA + H+ + Hexanoate (n-C6:0)  (cytosol)
   Genes: WP_040568970.1

73. Fatty-acid-CoA ligase (octanoate transport via vectoral Co-A coupling)
   ATP [cytosol] + CoA [cytosol] + H+ [periplasm] + Octanoate (n-C8:0) [periplasm] => AMP [cytosol] + H+ [cytosol] + Octanoyl-CoA (n-C8:0CoA) [cytosol] + Diphosphate [cytosol]
   Genes: WP_019179113.1 or WP_019180727.1

74. Fatty-acid-CoA thioesterase (octanoate)
   H2O + Octanoyl-CoA (n-C8:0CoA) => CoA + H+ + Octanoate (n-C8:0)  (cytosol)
   Genes: WP_040568970.1

75. Glucosamine-1-phosphate N-acetyltransferase, EC 2.3.1.157
   Acetyl-CoA + D-Glucosamine 1-phosphate => N-Acetyl-D-glucosamine 1-phosphate + CoA + H+  (cytosol)
   Genes: WP_019179831.1 or WP_019180078.1

76. UDP-N-acetylglucosamine diphosphorylase, EC 2.7.7.23
   N-Acetyl-D-glucosamine 1-phosphate + H+ + UTP => Diphosphate + UDP-N-acetyl-D-glucosamine  (cytosol)
   Genes: WP_019179831.1 or WP_019180078.1

77. UDP-N-acetylglucosamine 1-carboxyvinyltransferase, EC 2.5.1.7
   Phosphoenolpyruvate + UDP-N-acetyl-D-glucosamine => Phosphate + UDP-N-acetyl-3-O-(1-carboxyvinyl)-D-glucosamine  (cytosol)
   Genes: WP_019179180.1

78. UDP-N-acetylenolpyruvoylglucosamine reductase, EC 1.3.1.98
   H+ + NADPH + UDP-N-acetyl-3-O-(1-carboxyvinyl)-D-glucosamine => NADP+ + UDP-N-acetylmuramate  (cytosol)
   Genes: WP_019179518.1

79. UDP-N-acetylmuramoyl-L-alanine synthetase, EC 6.3.2.8
   L-Alanine + ATP + UDP-N-acetylmuramate => ADP + H+ + Phosphate + UDP-N-acetylmuramoyl-L-alanine  (cytosol)
   Genes: WP_019179360.1

80. UDP-N-acetylmuramoyl-L-alanyl-D-glutamate synthetase, EC 6.3.2.9
   ATP + D-Glutamate + UDP-N-acetylmuramoyl-L-alanine => ADP + H+ + Phosphate + UDP-N-acetylmuramoyl-L-alanyl-D-glutamate  (cytosol)
   Genes: WP_019179364.1

81. UDP-N-acetylmuramoyl-L-alanyl-D-glutamyl-meso-2,6-diaminopimelate synthetase, EC 6.3.2.13
   Meso-2,6-Diaminoheptanedioate + ATP + UDP-N-acetylmuramoyl-L-alanyl-D-glutamate => ADP + H+ + Phosphate + UDP-N-acetylmuramoyl-L-alanyl-D-gamma-glutamyl-meso-2,6-diaminopimelate  (cytosol)
   Genes: WP_083866276.1

82. Alpha-D-glucose cytidylyltransferase, EC 2.7.7.33
   CTP + D-Glucose 1-phosphate + H+ <=> Diphosphate + CDP-glucose  (cytosol)

83. CDP glucose 4 6 dehydratase, EC 4.2.1.45
   CDP-glucose => H2O + CDP-4-dehydro-6-deoxy-D-glucose  (cytosol)

84. CDP 4 dehydro 6 deoxyglucose reductase
   H+ + NADH + CDP-4-dehydro-6-deoxy-D-glucose => H2O + NAD+ + CDP-4-dehydro-3-6-dideoxy-D-glucose  (cytosol)

85. CDP abequose synthase
   H+ + NADH + CDP-4-dehydro-3-6-dideoxy-D-glucose => NAD+ + CDP-abequose  (cytosol)

86. Abequosyl transferase
   CDP-abequose + Undecaprenyl diphosphate galactose-rhamnose-mannose => CDP + H+ + Undecaprenyl diphosphate galactose-rhamnose-mannose-abequose  (cytosol)

87. O-antigen Acetyl-Transferase
   Acetyl-CoA + Undecaprenyl diphosphate galactose-rhamnose-mannose-abequose => CoA + Undecaprenyl diphosphate galactose-rhamnose-mannose-abequose-acetyl  (cytosol)

88. Glucose-1-phosphate thymidylyltransferase, EC 2.7.7.24
   DTTP + D-Glucose 1-phosphate + H+ => DTDPglucose + Diphosphate  (cytosol)
   Genes: WP_019179491.1 or WP_026059525.1

89. DTDPglucose 4,6-dehydratase, EC 4.2.1.46
   DTDPglucose => DTDP-4-dehydro-6-deoxy-D-glucose + H2O  (cytosol)
   Genes: WP_019179490.1 or WP_019179495.1 or WP_019181763.1

90. DTDP-4-dehydrorhamnose 3,5-epimerase, EC 5.1.3.13
   DTDP-4-dehydro-6-deoxy-D-glucose => DTDP-4-dehydro-6-deoxy-L-mannose  (cytosol)

91. DTDP-4-dehydrorhamnose reductase, EC 1.1.1.133
   DTDP-4-dehydro-6-deoxy-L-mannose + H+ + NADPH => DTDP-L-rhamnose + NADP+  (cytosol)
   Genes: WP_051008046.1

92. Rhamnosyl transferase
   DTDP-L-rhamnose + Undecaprenyl diphosphate galactose => DTDP + H+ + Undecaprenyl diphosphate galactose-rhamnose  (cytosol)

93. Mannosyl transferase
   GDP-D-mannose + Undecaprenyl diphosphate galactose-rhamnose => GDP + H+ + Undecaprenyl diphosphate galactose-rhamnose-mannose  (cytosol)

94. UTP-glucose-1-phosphate uridylyltransferase (irreversible), EC 2.7.7.9
   D-Glucose 1-phosphate + H+ + UTP => Diphosphate + UDPglucose  (cytosol)
   Genes: WP_019180306.1

95. UDPglucose 6-dehydrogenase, EC 1.1.1.22
   H2O + 2 NAD+ + UDPglucose => 3 H+ + 2 NADH + UDP-D-glucuronate  (cytosol)
   Genes: WP_019179505.1 or WP_019180964.1

96. Glutamine-fructose-6-phosphate transaminase, EC 2.6.1.16
   D-Fructose 6-phosphate + L-Glutamine => D-Glucosamine 6-phosphate + L-Glutamate  (cytosol)
   Genes: WP_019179930.1

97. Glutamate racemase, EC 5.1.1.3
   D-Glutamate <=> L-Glutamate  (cytosol)
   Genes: WP_019179836.1

98. Myo-inositol 1-phosphatase, EC 3.1.3.25
   H2O + 1D-myo-Inositol 1-phosphate => Myo-Inositol + Phosphate  (cytosol)
   Genes: WP_019179586.1

99. Murein polymerizing transglycosylase
   2 Undecaprenyl-diphospho-N-acetylmuramoyl-(N-acetylglucosamine)-L-ala-D-glu-meso-2,6-diaminopimeloyl-D-ala-D-ala => 2 H+ + Two linked disacharide pentapeptide murein units (uncrosslinked, middle of chain) + 2 Undecaprenyl diphosphate  (extracellular space)
   Genes: WP_019181612.1

100. Murein crosslinking transpeptidase 1A:(A2pm->D-ala) (periplasm)
   Two linked disacharide pentapeptide murein units (uncrosslinked, middle of chain) => D-Alanine + Two disacharide linked murein units, pentapeptide crosslinked tetrapeptide (A2pm->D-ala) (middle of chain)  (extracellular space)
   Genes: WP_019181612.1

101. Murein crosslinking transpeptidase 1B:(A2pm->A2pm) (periplasm)
   Two linked disacharide pentapeptide murein units (uncrosslinked, middle of chain) => D-Alanyl-D-alanine + Two disacharide linked murein units, pentapeptide corsslinked tripeptide (A2pm->A2pm) (middle of chain)  (extracellular space)
   Genes: WP_019181612.1

102. Murein polymerizing transglycosylase 2 (three linked units)
   Two linked disacharide pentapeptide murein units (uncrosslinked, middle of chain) + Undecaprenyl-diphospho-N-acetylmuramoyl-(N-acetylglucosamine)-L-ala-D-glu-meso-2,6-diaminopimeloyl-D-ala-D-ala => H+ + Three linked disacharide pentapeptide murein units (uncrosslinked, middle of chain) + Undecaprenyl diphosphate  (extracellular space)
   Genes: WP_019181612.1

103. Murein crosslinking transpeptidase 1A:(A2pm->D-ala) (periplasm)
   Three linked disacharide pentapeptide murein units (uncrosslinked, middle of chain) => 2 D-Alanine + Three disacharide linked murein units (pentapeptide crosslinked tetrapeptide (A2pm->D-ala) tetrapeptide corsslinked tetrapeptide (A2pm->D-ala)) (middle of chain)  (extracellular space)
   Genes: WP_019181612.1

104. Undecaprenyl-diphosphatase
   H2O + Undecaprenyl diphosphate => H+ + Phosphate + Undecaprenyl phosphate  (cytosol)
   Genes: WP_019179239.1

105. Undecaprenol-phosphate galactosephosphotransferase
   2 H+ + Undecaprenyl phosphate + UDPgalactose => UMP + Undecaprenyl diphosphate galactose  (cytosol)

106. GDP-mannose phyrophosphatase, EC 3.6.1.21
   GDP-D-mannose + H2O => GMP + 2 H+ + D-Mannose 1-phosphate  (cytosol)
   Genes: WP_019179000.1

107. Mannose-1-phosphate guanylyltransferase (GDP), EC 2.7.7.22
   GDP + H+ + D-Mannose 1-phosphate => GDP-D-mannose + Phosphate  (cytosol)
   Genes: WP_019179437.1

Subsystem: Cell Envelope Biosynthesis